thio-molybdenum cofactor biosynthesis

Organism: Zea mays CML52
Source: MaizeGDB_E2P2_CML52 E2P2 pathway table (computationally predicted pathway/genome database)

Reactions in order:
1. MoO2-molybdopterin cofactor + L-cysteine + a reduced two electron carrier => thio-molybdenum cofactor + L-alanine + H2O + an oxidized electron carrier (EC 2.8.1.9; RXN-8351)
   enzyme: molybdenum cofactor sulfurtransferase, encoded by Zm00019ab030300, Zm00019ab036810, Zm00019ab057090, Zm00019ab101780, Zm00019ab101790, Zm00019ab101800, Zm00019ab160130, Zm00019ab188270, Zm00019ab204140, Zm00019ab263850, Zm00019ab285610, Zm00019ab332810, Zm00019ab376550, Zm00019ab438750

Genes (14): Zm00019ab030300, Zm00019ab036810, Zm00019ab057090, Zm00019ab101780, Zm00019ab101790, Zm00019ab101800, Zm00019ab160130, Zm00019ab188270, Zm00019ab204140, Zm00019ab263850, Zm00019ab285610, Zm00019ab332810, Zm00019ab376550, Zm00019ab438750

Identifier: PWY-5963
Synonyms: molybdenum cofactor (sulfide) biosynthesis
Pathway class: Cofactor, Carrier, and Vitamin Biosynthesis
Linked pathways: MoO2-molybdopterin cofactor -> molybdenum cofactor biosynthesis
Evidence in the reference record: experimental
References: PMID 11553608

Summary (from the reference record of this pathway):
General Background The transition element molybdenum (Mo) has been long known as an essential micronutrient across the kingdoms of plants, animals, fungi and bacteria. However, molybdate itself is catalytically inactive and, with the exception of bacterial nitrogenase, needs to be activated through complexation by a special cofactor. This molybdenum cofactor (moco) consists of a unique tricyclic pterin compound (molybdopterin) containing a Mo-binding and -coordinating dithiolene group. Moco finally binds to diverse apoproteins and confers activity to the resulting holoproteins ubiquitously involved in essential redox reactions in the global C-, N-, and S-cycles [PMID 11848841] [PMID 16307306]. Although molybdenum enzymes are found in all organism kingdoms only four enzymes have been reported in plants so far [PMID 12147719]. However, the importance of those enzymes is highlighted by the fact that unavailability of Mo, hence failure to complement the apoproteins with moco is lethal for the organism. Moco enzymes in plants are subdivided into two classes, assimilatory nitrate reductase (NADH) [PMID 3393528] and sulfite oxidase [PMID 11598126] originating from the dioxo-form of moco and xanthine dehydrogenase [PMID 14726515] and aldehyde oxidase / indole-3-acetaldehyde oxidase / abscisic aldehyde oxidase [PMID 11050171] that require the addition of a terminal inorganic sulfur to the Mo center (sulfo-form of moco) for enzymatic activity. The chemical nature and biosynthesis of moco has been investigated in detail in bacteria, e.g. [PMID 7836363, 8514783, 8514782, 1587808, 14761975]. The group of R.R. Mendel (TU Braunschweig) has considerably contributed to the corresponding research in plants which results have been summarized in several excellent reviews [PMID 16669776, 16784786, 12147719, 16234918, 9421926]. About This Pathway Plant enzymes such as aldehyde oxidase (AO) and xanthine dehydrogenase (XDH) depend on the sulfo-form of molybdenum cofactor (moco). The so called maturation of moco involves the addition of sulfur to the Mo center catalyzed by the moco sulfurase (ABA3) [PMID 11553608, 15561708]. This enzyme again is a two-domain protein that generates an enzyme-bound persulfide intermediate (ABA3-NifS domain) whereas the C-terminal domain is probably involved in recognizing target enzymes and posttranslational activation of ABA3 [PMID 11553608]. However, whether the sulfuration of moco is carried out before or after the insertion into the apoenzyme remains to be investigated.
